Organism: Clostridium tagluense. Proteins placed by automatic annotation (unreviewed entries).

Member: molybdopterin molybdotransferase (EC 2.10.1.1). Genes: Ctaglu_18210 (A0A401UKY5)
  adenylyl-molybdopterin + molybdate = Mo-molybdopterin + AMP + H(+) [RHEA:35047]
Member: GTP 3',8-cyclase (EC 4.1.99.22). Genes: moaA (Ctaglu_04420, A0A401UH58)
  GTP + AH2 + S-adenosyl-L-methionine = (8S)-3',8-cyclo-7,8-dihydroguanosine 5'-triphosphate + 5'-deoxyadenosine + L-methionine + A + H(+) [RHEA:49576]
Member: cyclic pyranopterin monophosphate synthase (EC 4.6.1.17). Genes: moaC (Ctaglu_04430, A0A401UGY3)
  (8S)-3',8-cyclo-7,8-dihydroguanosine 5'-triphosphate = cyclic pyranopterin phosphate + diphosphate [RHEA:49580]
Other members. Genes: mogA (Ctaglu_04410, A0A401UGZ1)

Pathway: molybdopterin biosynthesis (cofactor biosynthesis) in Clostridium tagluense.
